Pyruvate oxidation in Methanocorpusculum labreanum Z

Genome GCF_000015765.1 (Euryarchaeota); 4 of 10 orthologous groups present.

- PorA, Pyruvate:ferredoxin oxidoreductase or related 2-oxoacid:ferredoxin oxidoreductase, alpha subunit (COG0674; EC 1.2.7.1): MLAB_RS00250 (WP_011832428.1, 374 aa), MLAB_RS02555 (WP_011832859.1, 377 aa), MLAB_RS07510 (WP_011833786.1, 385 aa)
- PorB, Pyruvate:ferredoxin oxidoreductase or related 2-oxoacid:ferredoxin oxidoreductase, beta subunit (COG1013; EC 1.2.7.1): MLAB_RS00255 (WP_011832429.1, 296 aa), MLAB_RS02560 (WP_011832860.1, 264 aa), MLAB_RS02655 (WP_011832879.1, 371 aa), MLAB_RS07515 (WP_011833787.1, 296 aa)
- PorG, Pyruvate:ferredoxin oxidoreductase or related 2-oxoacid:ferredoxin oxidoreductase, gamma subunit (COG1014; EC 1.2.7.1): MLAB_RS00245 (WP_011832427.1, 176 aa), MLAB_RS02565 (WP_011832861.1, 177 aa), MLAB_RS07500 (WP_011833784.1, 182 aa), MLAB_RS08685 (WP_011834008.1, 193 aa)
- PorD, Pyruvate:ferredoxin oxidoreductase or related 2-oxoacid:ferredoxin oxidoreductase, delta subunit (COG1144; EC 1.2.7.1): MLAB_RS00240 (WP_011832426.1, 84 aa), MLAB_RS07505 (WP_011833785.1, 88 aa)
Not found in this genome: AcoB (COG0022), AceF (COG0508), AcoA (COG1071), PflD (COG1882), AceE (COG2609), PDC1 (COG3961)
